Organism: Halorarius litoreus BND22, genome GCF_024362405.1 (Euryarchaeota); 3 of 5 orthologous groups of one pathway present.

- XapA, Purine nucleoside phosphorylase (COG0005; EC 2.4.2.1): NL126_RS00750 (WP_255196987.1, 285 aa)
  (1) a purine D-ribonucleoside + phosphate = a purine nucleobase + alpha-D-ribose 1-phosphate. (2) a purine 2'-deoxy-D-ribonucleoside + phosphate = a purine nucleobase + 2-deoxy-alpha-D-ribose 1-phosphate
- Apt, Adenine/guanine phosphoribosyltransferases (COG0503; EC 2.4.2.7): NL126_RS10420 (WP_255194810.1, 237 aa), NL126_RS13155 (WP_255195335.1, 182 aa), NL126_RS20570 (WP_255196755.1, 189 aa)
  AMP + diphosphate = 5-phospho-alpha-D-ribose 1-diphosphate + adenine
- Hpt1, Hypoxanthine phosphoribosyltransferase (COG2236; EC  2.4.2.8;EC 2.4.2.22): NL126_RS00765 (WP_255196990.1, 231 aa)
  IMP + diphosphate = hypoxanthine + 5-phospho-alpha-D-ribose 1-diphosphate; XMP + diphosphate = xanthine + 5-phospho-alpha-D-ribose 1-diphosphate
Not found in this genome: DeoD (COG0813), HptA (COG0634)

Pathway or system: Purine salvage.
